One subsystem of AGORA2 Clostridium aerotolerans DSM 5434, a genome-scale metabolic model of Clostridium aerotolerans DSM 5434, version 2.01: 23 reactions and 20 genes.

- 2 ATP + L-glutamine + H2O + Bicarbonate -> 2 ADP + Carbamoyl phosphate + L-glutamate + 2 H+ + phosphate in the cytosol. Carbamoyl-Phosphate Synthase (Glutamine-Hydrolysing) (EC 6.3.5.5), encoded by T546_RS0111365 and (T546_RS0117575 or T546_RS0111360).
- L-aspartate + Carbamoyl phosphate -> N-Carbamoyl-L-aspartate + H+ + phosphate in the cytosol. aspartate carbamoyltransferase (EC 2.1.3.2), encoded by T546_RS0104960 or T546_RS0104965.
- (S)-dihydroorotate + H2O <-> N-Carbamoyl-L-aspartate + H+ in the cytosol. Dihydroorotase (EC 3.5.2.3), encoded by T546_RS0106980.
- ATP + L-glutamine + H2O + UTP -> ADP + CTP + L-glutamate + 2 H+ + phosphate in the cytosol. CTP Synthase (Glutamine) (EC 6.3.4.2), encoded by T546_RS0120805.
- (S)-dihydroorotate + Ubiquinone-8 -> Orotate + Ubiquinol-8 in the cytosol. dihydoorotic acid dehydrogenase (quinone8) (EC 1.3.5.2), encoded by T546_RS0101665 and T546_RS0101670.
- Orotate + 5-Phospho-alpha-D-ribose 1-diphosphate -> Orotidine 5-phosphate + Diphosphate in the cytosol. Orotidine-5-phosphate pyrophosphate phosphoribosyltransferase (EC 2.4.2.10), encoded by T546_RS0101675.
- H+ + Orotidine 5-phosphate -> CO2 + UMP in the cytosol. Orotidine-5-Phosphate Decarboxylase (EC 4.1.1.23), encoded by T546_RS0101660.
- (S)-dihydroorotate + Menaquinone 8 -> Menaquinol 8 + Orotate in the cytosol. dihydroorotic acid (menaquinone-8) (EC 1.3.5.2), encoded by T546_RS0101665 and T546_RS0101670.
- ATP + Uridine -> ADP + H+ + UMP in the cytosol. Uridine Kinase (ATP:Uridine) (EC 2.7.1.213, 2.7.1.48), encoded by T546_RS0109375 or T546_RS0105005.
- Cytidine + dCTP -> CMP + dCDP + H+ in the cytosol. cytidine kinase (dCTP:Cytidine) (EC 2.7.1.48), encoded by T546_RS0109375.
- Cytidine + dUTP -> CMP + dUDP + H+ in the cytosol. cytidine kinase (dUTP:Cytidine) (EC 2.7.1.48), encoded by T546_RS0109375.
- Cytidine + dATP -> CMP + dADP + H+ in the cytosol. cytidine kinase (dATP:Cytidine) (EC 2.7.1.48), encoded by T546_RS0109375.
- Cytidine + dGTP -> CMP + dGDP + H+ in the cytosol. cytidine kinase (dGTP:Cytidine) (EC 2.7.1.48), encoded by T546_RS0109375.
- Cytidine + dTTP -> CMP + dTDP + H+ in the cytosol. cytidine kinase (dTTP:Cytidine) (EC 2.7.1.48), encoded by T546_RS0109375.
- GTP + Uridine -> GDP + H+ + UMP in the cytosol. uridine kinase (GTP:Uridine) (EC 2.7.1.48), encoded by T546_RS0109375 or T546_RS0105005.
- ITP(3-) + Uridine -> H+ + IDP(3-) + UMP in the cytosol. uridine kinase (ITP:Uridine) (EC 2.7.1.48), encoded by T546_RS0109375 or T546_RS0105005.
- Uridine + UTP -> H+ + UDP + UMP in the cytosol. uridine kinase (UTP:Uridine) (EC 2.7.1.48), encoded by T546_RS0109375.
- dCTP + Uridine -> dCDP + H+ + UMP in the cytosol. uridine kinase (dCTP:Uridine) (EC 2.7.1.48), encoded by T546_RS0109375.
- dUTP + Uridine -> dUDP + H+ + UMP in the cytosol. uridine kinase (dUTP:Uridine) (EC 2.7.1.48), encoded by T546_RS0109375.
- dATP + Uridine -> dADP + H+ + UMP in the cytosol. uridine kinase (dATP:Uridine) (EC 2.7.1.48), encoded by T546_RS0109375.
- dGTP + Uridine -> dGDP + H+ + UMP in the cytosol. uridine kinase (dGTP:Uridine) (EC 2.7.1.48), encoded by T546_RS0109375.
- dTTP + Uridine -> dTDP + H+ + UMP in the cytosol. uridine kinase (dTTP:Uridine) (EC 2.7.1.48), encoded by T546_RS0109375.
- alpha-D-Ribose 5-phosphate + uracil <-> H2O + Pseudouridine 5-phosphate in the cytosol. yUMP synthetase (EC 4.2.1.70), encoded by (T546_RS0120760 and (T546_RS0112260 or T546_RS0104870)) or (unknown gene and T546_RS0109315 and (T546_RS23400 or T546_RS0108955) and T546_RS0109335 and unknown genes.

Subsystem: Pyrimidine synthesis